# Oxidative phosphorylation - Xanthomonas prunicola
KEGG pathway xpr00190
Organism: Xanthomonas prunicola (Prokaryotes > Bacteria > other Gammaproteobacteria > Xanthomonas)
Projected from a reference pathway through KEGG orthologs, so not all of it need apply to this organism.
Class: Metabolism > Energy metabolism

Reactions:
- Succinate + Quinone => Fumarate + Hydroquinone. Quinone + Succinate <=> Hydroquinone + Fumarate (R02164, EC 1.3.5.1). Catalysed by succinate dehydrogenase flavoprotein subunit: sdhA (MUG10_20470); succinate dehydrogenase iron-sulfur subunit: MUG10_20480; succinate dehydrogenase cytochrome b subunit: sdhC (MUG10_20460); succinate dehydrogenase membrane anchor subunit: sdhD (MUG10_20465).
- Ubiquinone + NADH + H+ => Ubiquinol + NAD+. Ubiquinone + NADH + H+ + 4 H+ <=> Ubiquinol + NAD+ + 4 H+ (R11945, EC 7.1.1.2). Catalysed by NADH-quinone oxidoreductase subunit A: MUG10_18370; NADH-quinone oxidoreductase subunit B: MUG10_18375; NADH-quinone oxidoreductase subunit C: MUG10_18380; NADH-quinone oxidoreductase subunit D: MUG10_18385; NADH-quinone oxidoreductase subunit E: nuoE (MUG10_18390); NADH-quinone oxidoreductase subunit F: nuoF (MUG10_18395); NADH-quinone oxidoreductase subunit G: nuoG (MUG10_18400); NADH-quinone oxidoreductase subunit H: nuoH (MUG10_18405); NADH-quinone oxidoreductase subunit I: nuoI (MUG10_18410); NADH-quinone oxidoreductase subunit J: MUG10_18415; NADH-quinone oxidoreductase subunit K: nuoK (MUG10_18420); NADH-quinone oxidoreductase subunit L: nuoL (MUG10_18425); NADH-quinone oxidoreductase subunit M: MUG10_18430; NADH-quinone oxidoreductase subunit N: nuoN (MUG10_18435).

Other genes on the map:
- MUG10_12840: NAD(P)/FAD-dependent oxidoreductase [K03885; EC 1.6.5.9]
- petA (MUG10_19405): ubiquinol-cytochrome c reductase iron-sulfur subunit [K00411; EC 7.1.1.8]
- MUG10_19410: cytochrome bc complex cytochrome b subunit [K00412]
- MUG10_19415: cytochrome c1 [K00413]
- cyoE (MUG10_12575): heme o synthase [K02257; EC 2.5.1.141]
- cyoD (MUG10_03485): cytochrome o ubiquinol oxidase subunit IV [K02300]
- MUG10_12550: cytochrome c oxidase subunit 3 [K02276; EC 7.1.1.9]
- ctaD (MUG10_12535): cytochrome c oxidase subunit I [K02274; EC 7.1.1.9]
- coxB (MUG10_12530): cytochrome c oxidase subunit II [K02275; EC 7.1.1.9]
- MUG10_12545: cytochrome c oxidase assembly protein [K02258]
- MUG10_12570: COX15/CtaA family protein [K02259; EC 1.17.99.9]
- cyoC (MUG10_03490): cytochrome o ubiquinol oxidase subunit III [K02299]
- cyoB (MUG10_03495): cytochrome o ubiquinol oxidase subunit I [K02298; EC 7.1.1.3]
- cyoA (MUG10_03500): ubiquinol oxidase subunit II [K02297; EC 7.1.1.3]
- MUG10_13260: cytochrome ubiquinol oxidase subunit I [K00425; EC 7.1.1.7]
- MUG10_16945: cytochrome ubiquinol oxidase subunit I [K00425; EC 7.1.1.7]
- MUG10_19890: cytochrome ubiquinol oxidase subunit I [K00425; EC 7.1.1.7]
- cydB (MUG10_13255): cytochrome d ubiquinol oxidase subunit II [K00426; EC 7.1.1.7]
- cydB (MUG10_16950): cytochrome d ubiquinol oxidase subunit II [K00426; EC 7.1.1.7]
- cydB (MUG10_19885): cytochrome d ubiquinol oxidase subunit II [K00426; EC 7.1.1.7]
- cydX (MUG10_19880): cytochrome bd-I oxidase subunit CydX [K00424; EC 7.1.1.7]
- MUG10_00560: c-type cytochrome [K08738]
- atpA (MUG10_13680): F0F1 ATP synthase subunit alpha [K02111; EC 7.1.2.2, 7.2.2.1]
- atpD (MUG10_13690): F0F1 ATP synthase subunit beta [K02112; EC 7.1.2.2, 7.2.2.1]
- atpG (MUG10_13685): F0F1 ATP synthase subunit gamma [K02115]
- MUG10_13675: F0F1 ATP synthase subunit delta [K02113]
- MUG10_13695: F0F1 ATP synthase subunit epsilon [K02114]
- atpB (MUG10_13660): F0F1 ATP synthase subunit A [K02108]
- MUG10_13670: F0F1 ATP synthase subunit B [K02109]
- atpE (MUG10_13665): F0F1 ATP synthase subunit C [K02110]
- ppa (MUG10_14725): inorganic diphosphatase [K01507; EC 3.6.1.1]
- ppk1 (MUG10_04860): polyphosphate kinase 1 [K00937; EC 2.7.4.1]
- ppk2 (MUG10_05370): polyphosphate kinase 2 [K22468; EC 2.7.4.34]

Modules complete in this genome:
- Cytochrome bd ubiquinol oxidase (M00153)
- NADH:quinone oxidoreductase, prokaryotes (M00144)
- Succinate dehydrogenase, prokaryotes (M00149)
- Cytochrome bc1 complex respiratory unit (M00151)
- Cytochrome c oxidase, prokaryotes (M00155)
- Cytochrome o ubiquinol oxidase (M00417)
- F-type ATPase, prokaryotes and chloroplasts (M00157)
